Carbohydrate-active enzymes of one genome, by CAZy family (locus or protein name [GenBank protein]).
Glycoside Hydrolases (GH) in 39 proteins; GlycosylTransferases (GT) in 54 proteins; Polysaccharide Lyases (PL) in 2 proteins; Carbohydrate Esterases (CE) in 4 proteins; Carbohydrate-Binding Modules (CBM) in 11 proteins

GH1
  ACPOLB_25645 [XRM75198.1]
  ACPOLB_00890 [XRM75676.1]
GH2
  ACPOLB_25660 [XRM75201.1]
GH3
  ACPOLB_11615 (NagZ) [XRM77709.1]
GH8
  ACPOLB_13255 (BcsZ) [XRM78028.1]
GH13
  ACPOLB_17085 [XRM73563.1]
  ACPOLB_17040 [XRM73554.1]
GH15
  ACPOLB_01395 [XRM75769.1]
GH16
  ACPOLB_00895 [XRM75677.1]
  ACPOLB_00560 [XRM75614.1]
GH17
  ACPOLB_00900 [XRM75678.1]
  ACPOLB_00905 [XRM75679.1]
  ACPOLB_00915 [XRM75681.1]
GH19
  ACPOLB_09415 [XRM77285.1]
  ACPOLB_13590 [XRM72895.1]
GH23
  ACPOLB_21740 [XRM74454.1]
  ACPOLB_12505 [XRM78107.1]
  ACPOLB_15190 [XRM73201.1]
  ACPOLB_20455 [XRM74205.1]
  ACPOLB_18195 [XRM73772.1]
GH23+CBM50
  ACPOLB_04575 [XRM76369.1]
GH30
  ACPOLB_00910 [XRM75680.1]
GH73
  ACPOLB_22935 (FlgJ) [XRM74682.1]
GH77
  ACPOLB_01995 (MalQ) [XRM75883.1]
GH81
  ACPOLB_00925 [XRM75683.1]
GH102
  ACPOLB_17295 [XRM73604.1]
GH103
  ACPOLB_22035 (MltB) [XRM74506.1]
GH186
  ACPOLB_03130 [XRM76095.1]
GHnc
  ACPOLB_27285 [XRM78218.1]
  ACPOLB_05850 [XRM76615.1]
  ACPOLB_26370 [XRM75334.1]
GT1
  ACPOLB_25965 [XRM75256.1]
  ACPOLB_25010 [XRM75080.1]
GT2
  ACPOLB_22790 [XRM74654.1]
  ACPOLB_16385 [XRM73427.1]
  ACPOLB_20880 [XRM74289.1]
  ACPOLB_00555 [XRM75613.1]
  ACPOLB_20585 [XRM74231.1]
  ACPOLB_11880 [XRM77761.1]
  ACPOLB_15060 [XRM73175.1]
  ACPOLB_11850 [XRM77755.1]
  ACPOLB_03135 (MdoH) [XRM76096.1]
  ACPOLB_00580 [XRM75618.1]
  ACPOLB_13285 (BcsA) [XRM78034.1]
  ACPOLB_09355 [XRM77273.1]
GT4
  ACPOLB_00550 [XRM75612.1]
  ACPOLB_17845 [XRM73707.1]
  ACPOLB_24745 [XRM75028.1]
  ACPOLB_10550 [XRM77505.1]
  ACPOLB_11905 [XRM77766.1]
  ACPOLB_11935 [XRM77772.1]
  ACPOLB_17885 [XRM73715.1]
  ACPOLB_10565 [XRM77508.1]
  ACPOLB_07220 (SenB) [XRM76863.1]
  ACPOLB_10555 [XRM77506.1]
  ACPOLB_11910 [XRM77767.1]
  ACPOLB_25635 [XRM75196.1]
  ACPOLB_17855 [XRM73709.1]
  ACPOLB_11900 [XRM77765.1]
  ACPOLB_08035 [XRM77020.1]
  ACPOLB_17860 [XRM73710.1]
  ACPOLB_11940 [XRM77773.1]
GT5
  ACPOLB_01970 (GlgA) [XRM75878.1]
GT9
  ACPOLB_24155 (WaaC) [XRM74917.1]
GT11
  ACPOLB_20890 [XRM74291.1]
GT19
  ACPOLB_02330 (LpxB) [XRM75947.1]
GT20
  ACPOLB_01400 (OtsA) [XRM75770.1]
GT25
  ACPOLB_22775 [XRM74651.1]
GT28
  ACPOLB_19815 (MurG) [XRM74084.1]
GT30
  ACPOLB_21540 [XRM74416.1]
GT35
  ACPOLB_01980 [XRM75880.1]
GT41
  ACPOLB_20860 [XRM74285.1]
  ACPOLB_22760 [XRM74648.1]
GT45+GTnc+GTnc
  ACPOLB_11820 (fragment) [XRM77749.1]
GT51
  ACPOLB_12360 (MtgA) [XRM77855.1]
  ACPOLB_19055 [XRM73939.1]
  ACPOLB_21165 [XRM74344.1]
GT84+GH189+GH94
  ACPOLB_08615 [XRM77131.1]
GT104
  ACPOLB_06290 (EarP) [XRM76689.1]
GT119
  ACPOLB_19810 (FtsW) [XRM74083.1]
  ACPOLB_14985 (RodA) [XRM73160.1]
GTnc
  ACPOLB_20895 [XRM74292.1]
  ACPOLB_08020 (fragment) [XRM77017.1]
  ACPOLB_17830 [XRM73704.1]
PL5
  ACPOLB_11825 [XRM77750.1]
PL14
  ACPOLB_08750 [XRM77158.1]
CE4
  ACPOLB_11080 (PuuE) [XRM77606.1]
  ACPOLB_10135 [XRM77423.1]
  ACPOLB_20650 [XRM74243.1]
CE11
  ACPOLB_20120 (LpxC) [XRM74144.1]
CBM41+CBM41+CBM48+GH13
  ACPOLB_17090 [XRM73564.1]
CBM48+GH13
  ACPOLB_24450 [XRM74973.1]
  ACPOLB_01990 (GlgX) [XRM75882.1]
  ACPOLB_01985 (GlgB) [XRM75881.1]
CBM50
  ACPOLB_04935 [XRM76437.1]
  ACPOLB_17985 [XRM73735.1]
CBM50+GH24+CBM50
  ACPOLB_15235 [XRM73210.1]
CBM102+CBM102+CBM102
  ACPOLB_00930 [XRM75684.1]
CBMnc+GH16
  ACPOLB_00600 [XRM75622.1]

This is Rubrivivax sp. RP6-9.